# RNA biosynthesis > transcriptional regulation > transcriptional co-activator (P15)

Organism: Elaeis guineensis
Source: MapMan bin assignment (PLAZA 5.0)

Genes assigned to this bin (3):
- p5.00_sc00018_p0134
- p5.00_sc00045_p0117
- p5.00_sc00243_p0005

Identifier: 15.5.53
Parent bin: RNA biosynthesis > transcriptional regulation
